A KEGG organism pathway
Organism: Candidatus Mycoplasma haematolamae (Prokaryotes > Bacteria > Mycoplasmatota > Mycoplasma)
Derived from the reference map by orthology, which does not show that the pathway is active here.
Only part of this genome's gene assignments is listed here.

Reactions:
* N-Acetyl-D-glucosamine => N-Acetyl-D-glucosamine 6-phosphate. Protein N(pi)-phospho-L-histidine + N-Acetyl-D-glucosamine <=> Protein histidine + N-Acetyl-D-glucosamine 6-phosphate (R05199, EC 2.7.1.193). Catalysed by sugar PTS system EIIA component: MHLP_00050.
* N-Acetylmuramate => N-Acetylmuramic acid 6-phosphate. N-Acetylmuramate + Protein N(pi)-phospho-L-histidine <=> N-Acetylmuramic acid 6-phosphate + Protein histidine (R08559, EC 2.7.1.192). Catalysed by sugar PTS system EIIA component: MHLP_00050.
* alpha-D-Glucose 6-phosphate <=> beta-D-Fructose 6-phosphate (R02740, EC 5.3.1.9). Catalysed by glucose-6-phosphate isomerase: pgi (MHLP_00060).
* alpha-D-Glucose 6-phosphate <=> D-Fructose 6-phosphate (R13199, EC 5.3.1.9). Catalysed by glucose-6-phosphate isomerase: pgi.
* D-Glucose => alpha-D-Glucose 6-phosphate. Protein N(pi)-phospho-L-histidine + D-Glucose <=> Protein histidine + alpha-D-Glucose 6-phosphate (R02738, EC 2.7.1.199). Catalysed by sugar PTS system EIIA component: MHLP_00050.

This pathway is Amino sugar and nucleotide sugar metabolism - Candidatus Mycoplasma haematolamae.
KEGG pathway mhl00520
Class: Metabolism > Glycan biosynthesis and metabolism
